Organism: Comamonas antarctica. Proteins placed by automatic annotation (unreviewed entries).

Sub-pathway: 7,8-dihydroneopterin triphosphate from GTP
Step 1 of 1: GTP cyclohydrolase I (EC 3.5.4.16). Genes: HUK68_15500 (A0A6N1X8M6)
  GTP + H2O = 7,8-dihydroneopterin 3'-triphosphate + formate + H(+) [RHEA:17473]

Pathway: 7,8-dihydroneopterin triphosphate biosynthesis (cofactor biosynthesis) in Comamonas antarctica.
